A KEGG organism pathway
Organism: Aristophania vespae (Prokaryotes > Bacteria > Alphaproteobacteria > Aristophania)
The steps and any description are KEGG's general ones. This genome's genes are matched to them by orthology.

Reaction sequence 1
1) GTP => Formamidopyrimidine nucleoside triphosphate. GTP + H2O <=> Formamidopyrimidine nucleoside triphosphate (R00428, EC 3.5.4.16). Catalysed by GTP cyclohydrolase IA: folE (GT348_07615).
2) Formamidopyrimidine nucleoside triphosphate => 2,5-Diaminopyrimidine nucleoside triphosphate. Formamidopyrimidine nucleoside triphosphate + H2O <=> 2,5-Diaminopyrimidine nucleoside triphosphate + Formate (R05046, EC 3.5.4.16). Catalysed by GTP cyclohydrolase IA: folE.
3) 2,5-Diaminopyrimidine nucleoside triphosphate <=> 2,5-Diamino-6-(5'-triphosphoryl-3',4'-trihydroxy-2'-oxopentyl)-amino-4-oxopyrimidine (R05048, EC 3.5.4.16). Catalysed by GTP cyclohydrolase IA: folE.
4) 2,5-Diamino-6-(5'-triphosphoryl-3',4'-trihydroxy-2'-oxopentyl)-amino-4-oxopyrimidine => 7,8-Dihydroneopterin 3'-triphosphate. 7,8-Dihydroneopterin 3'-triphosphate + H2O <=> 2,5-Diamino-6-(5'-triphosphoryl-3',4'-trihydroxy-2'-oxopentyl)-amino-4-oxopyrimidine (R04639, EC 3.5.4.16). Catalysed by GTP cyclohydrolase IA: folE.
5) 7,8-Dihydroneopterin 3'-triphosphate => 6-Carboxy-5,6,7,8-tetrahydropterin. 7,8-Dihydroneopterin 3'-triphosphate + H2O <=> 6-Carboxy-5,6,7,8-tetrahydropterin + Acetaldehyde + Triphosphate (R09959, EC 4.1.2.50). Catalysed by 6-pyruvoyltetrahydropterin/6-carboxytetrahydropterin synthase: GT348_07600.
6) 6-Carboxy-5,6,7,8-tetrahydropterin => 7-Carboxy-7-carbaguanine. 6-Carboxy-5,6,7,8-tetrahydropterin <=> 7-Carboxy-7-carbaguanine + Ammonia (R10002, EC 4.3.99.3). Catalysed by 7-carboxy-7-deazaguanine synthase: queE (GT348_07590), GT348_07610.
7) 7-Carboxy-7-carbaguanine => 7-Cyano-7-carbaguanine. 2 ATP + Ammonia + 7-Carboxy-7-carbaguanine <=> 2 AMP + 2 Diphosphate + 7-Cyano-7-carbaguanine (R09978, EC 6.3.4.20). Catalysed by 7-cyano-7-deazaguanine synthase: queC (GT348_07595).
8) 7-Cyano-7-carbaguanine => 7-Aminomethyl-7-carbaguanine. 7-Aminomethyl-7-carbaguanine + 2 NADP+ <=> 7-Cyano-7-carbaguanine + 2 NADPH + 2 H+ (R07605, EC 1.7.1.13). Catalysed by 7-cyano-7-deazaguanine reductase: queF (GT348_01295).

Further reactions
* 7,8-Dihydroneopterin => 6-(Hydroxymethyl)-7,8-dihydropterin. 7,8-Dihydroneopterin <=> Glycolaldehyde + 6-(Hydroxymethyl)-7,8-dihydropterin (R03504, EC 4.1.2.25). Catalysed by dihydroneopterin aldolase / 2-amino-4-hydroxy-6-hydroxymethyldihydropteridine diphosphokinase: folK (GT348_07620).
* 6-(Hydroxymethyl)-7,8-dihydropterin => 6-Hydroxymethyl-7,8-dihydropterin diphosphate. ATP + 6-(Hydroxymethyl)-7,8-dihydropterin <=> AMP + 6-Hydroxymethyl-7,8-dihydropterin diphosphate (R03503, EC 2.7.6.3). Catalysed by dihydroneopterin aldolase / 2-amino-4-hydroxy-6-hydroxymethyldihydropteridine diphosphokinase: folK.
* 6-(Hydroxymethyl)-7,8-dihydropterin => Dihydropteroate. 6-(Hydroxymethyl)-7,8-dihydropterin + 4-Aminobenzoate <=> Dihydropteroate + H2O (R03066, EC 2.5.1.15). Catalysed by dihydropteroate synthase: folP (GT348_07625).
* 6-Hydroxymethyl-7,8-dihydropterin diphosphate => Dihydropteroate. 6-Hydroxymethyl-7,8-dihydropterin diphosphate + 4-Aminobenzoate <=> Diphosphate + Dihydropteroate (R03067, EC 2.5.1.15). Catalysed by dihydropteroate synthase: folP.
* GTP => 2,5-Diamino-6-(5-phospho-D-ribosylamino)pyrimidin-4(3H)-one. GTP + 4 H2O <=> Formate + 2,5-Diamino-6-(5-phospho-D-ribosylamino)pyrimidin-4(3H)-one + 2 Orthophosphate (R00425, EC 3.5.4.25). Catalysed by 3,4-dihydroxy 2-butanone 4-phosphate synthase / GTP cyclohydrolase II: ribA (GT348_08130).
* 7,8-Dihydroneopterin 3'-triphosphate => 6-Pyruvoyltetrahydropterin. 7,8-Dihydroneopterin 3'-triphosphate <=> 6-Pyruvoyltetrahydropterin + Triphosphate (R04286, EC 4.2.3.12). Catalysed by 6-pyruvoyltetrahydropterin/6-carboxytetrahydropterin synthase: GT348_07600.
* Chorismate => 4-Amino-4-deoxychorismate. Chorismate + L-Glutamine <=> 4-Amino-4-deoxychorismate + L-Glutamate (R01716, EC 2.6.1.85). Catalysed by para-aminobenzoate synthetase component I: GT348_07490.

Name of this pathway: Folate biosynthesis - Aristophania vespae
KEGG pathway bomb00790
Class: Metabolism > Metabolism of cofactors and vitamins

Modules complete in this genome
* PreQ1 biosynthesis, GTP => 7-Aminomethyl-7-deazaguanine (M00988)
